Selenocysteinyl-tRNA(Sec) biosynthesis in Nitrosopumilus zosterae

Class: Aminoacyl-tRNA biosynthesis. Proteins placed by automatic annotation (unreviewed entries).

Sub-pathway: L-seryl-tRNA(Sec) from L-serine and tRNA(Sec)
Step 1 of 1: serine--tRNA ligase (EC 6.1.1.11). Genes: serS (NZNM25_11670, A0A2S2KRU5)
  tRNA(Ser) + L-serine + ATP = L-seryl-tRNA(Ser) + AMP + diphosphate + H(+) [RHEA:12292]
  tRNA(Sec) + L-serine + ATP = L-seryl-tRNA(Sec) + AMP + diphosphate + H(+) [RHEA:42580]
